Hexose metabolism in Pluvianellus socialis

Class: Carbohydrate metabolism. Proteins placed by automatic annotation (unreviewed entries).

Member: aldose 1-epimerase (EC 5.1.3.3). Genes: Galm (PLUSOC_R05589, A0A7L3D8L8)
  alpha-D-glucose = beta-D-glucose [RHEA:10264]
  alpha-D-galactose = beta-D-galactose [RHEA:28675]
Member: hexokinase (EC 2.7.1.1); glucokinase (EC 2.7.1.2). Genes: Hk1_0 (PLUSOC_R04394, A0A7L3CR62), Hk1_1 (PLUSOC_R04396, A0A7L3CS29), Hk2 (PLUSOC_R09062, A0A7L3DGU2)
  D-glucose + ATP = D-glucose 6-phosphate + ADP + H(+) [RHEA:17825]
  a D-hexose + ATP = a D-hexose 6-phosphate + ADP + H(+) [RHEA:22740]
  D-fructose + ATP = D-fructose 6-phosphate + ADP + H(+) [RHEA:16125]
Member: hexokinase (EC 2.7.1.1); glucokinase (EC 2.7.1.2). Genes: Gck (PLUSOC_R14258, A0A7L3DE82), Hk3 (PLUSOC_R13470, A0A7L3DVH7)
  D-glucose + ATP = D-glucose 6-phosphate + ADP + H(+) [RHEA:17825]
  a D-hexose + ATP = a D-hexose 6-phosphate + ADP + H(+) [RHEA:22740]
  D-fructose + ATP = D-fructose 6-phosphate + ADP + H(+) [RHEA:16125]
  D-mannose + ATP = D-mannose 6-phosphate + ADP + H(+) [RHEA:11028]
